MapMan bin: Protein homeostasis > ubiquitin-proteasome system > ubiquitin-fold protein conjugation > ubiquitin conjugation (ubiquitylation) > ubiquitin-ligase E3 activities > RING-domain E3 ligase activities > RING-HC-class E3 ligase
Species: Arabidopsis thaliana
Database: MapMan bin assignment (PLAZA 5.0)
Identifier: 19.2.2.1.4.3.2
Parent bin: Protein homeostasis > ubiquitin-proteasome system > ubiquitin-fold protein conjugation > ubiquitin conjugation (ubiquitylation) > ubiquitin-ligase E3 activities > RING-domain E3 ligase activities

Genes assigned to this bin (32):
ZCF61 RGLG4 AT1G69330 HUB1 AT1G24440 AT5G58787 HUB2 DAL1 XBAT31 AT1G13195 RGLG3 AT3G29270 AT2G23780 AT1G19310 XBAT35 RMA1 AT2G42030 AT2G44410 XBAT33 SPL2 RMA2 XBAT34 AT3G47160 RGLG2 AT1G74990
AT3G58030 AT1G67800 XBAT32 AIRP2 RGLG1 RMA3 AT1G74370
